D-glycero-D-manno-heptose 7-phosphate biosynthesis in Mariprofundus ferrooxydans PV-1

Class: Carbohydrate biosynthesis. Proteins placed by automatic annotation (unreviewed entries).

Sub-pathway: D-glycero-alpha-D-manno-heptose 7-phosphate and D-glycero-beta-D-manno-heptose 7-phosphate from sedoheptulose 7-phosphate
Step 1 of 1: D-sedoheptulose-7-phosphate isomerase (EC 5.3.1.28). Genes: gmhA (SPV1_08968, Q0F071)
  2 D-sedoheptulose 7-phosphate = D-glycero-alpha-D-manno-heptose 7-phosphate + D-glycero-beta-D-manno-heptose 7-phosphate [RHEA:27489]
